Organism: Davidia involucrata
Source: MapMan bin assignment (PLAZA 5.0)

Genes assigned to this bin (2):
- Dinv33932
- Dinv34840

MapMan bin: Cytoskeleton organisation > actin and tubulin folding > CCT chaperonin folding complex > subunit zeta (CCT6)
Identifier: 20.3.1.6
Parent bin: Cytoskeleton organisation > actin and tubulin folding > CCT chaperonin folding complex
